# Mismatch repair - Jatropha curcas (Barbados nut)
KEGG pathway jcu03430
Organism: Jatropha curcas (Barbados nut) (Eukaryotes > Plants > Eudicots > Spurge family)
Derived from the reference map by orthology, which does not show that the pathway is active here.
Class: Genetic Information Processing > Replication and repair

DNA mismatch repair (MMR) is a highly conserved biological pathway that plays a key role in maintaining genomic stability. MMR corrects DNA mismatches generated during DNA replication, thereby preventing mutations from becoming permanent in dividing cells. MMR also suppresses homologous recombination and was recently shown to play a role in DNA damage signaling. Defects in MMR are associated with genome-wide instability, predisposition to certain types of cancer including HNPCC, resistance to certain chemotherapeutic agents, and abnormalities in meiosis and sterility in mammalian systems. The Escherichia coli MMR pathway has been extensively studied and is well characterized. In E. coli, the mismatch-activated MutS-MutL-ATP complex licenses MutH to incise the nearest unmethylated GATC sequence. UvrD and an exonuclease generate a gap. This gap is filled by pol III and DNA ligase. The GATC sites are then methylated by Dam. Several human MMR proteins have been identified based on their homology to E. coli MMR proteins. These include human homologs of MutS and MutL. Although E. coli MutS and MutL proteins are homodimers, human MutS and MutL homologs are heterodimers. The role of hemimethylated dGATC sites as a signal for strand discrimination is not conserved from E. coli to human. Human MMR is presumed to be nick-directed in vivo, and is thought to discriminate daughter and template strands using a strand-specific nick.

## Genes
- 105649528: endonuclease MutS2 [K07456]
- 105650635: single-stranded DNA-binding protein, mitochondrial [K03111]
- PMS1 (105642504): DNA mismatch repair protein PMS1 [K10858]
- MLH1 (105644308): DNA mismatch repair protein MLH1 isoform X1 [K08734]
- MSH6 (105642614): DNA mismatch repair protein MSH6 [K08737]
- MSH7 (105637696): DNA mismatch repair protein MSH7 [K08737]
- MSH2 (105650645): DNA mismatch repair protein MSH2 [K08735]
- MSH3 (105648481): DNA mismatch repair protein MSH3 [K08736]
- MLH3 (105628571): DNA mismatch repair protein MLH3 isoform X3 [K08739]
- RFC1 (105629387): replication factor C subunit 1 isoform X3 [K10754]
- RFC2 (105645859): replication factor C subunit 2 [K10755]
- EMB1968 (105638964): replication factor C subunit 2 isoform X2 [K10755]
- EMB2775 (105632575): replication factor C subunit 3 [K10756]
- 105638977: replication factor C subunit 5 [K10756]
- 105645071: replication factor C subunit 3 [K10756]
- 105640071: uncharacterized protein LOC105640071 [K10756]
- PCNA2 (105631022): proliferating cell nuclear antigen [K04802]
- 105649735: exonuclease 1 [K10746; EC 3.1.-.-]
- 105631068: exonuclease 1 isoform X1 [K10746; EC 3.1.-.-]
- 105632665: replication protein A 70 kDa DNA-binding subunit E isoform X1 [K07466]
- RPA1A (105637941): replication protein A 70 kDa DNA-binding subunit A [K07466]
- RPA70B (105640633): replication protein A 70 kDa DNA-binding subunit B [K07466]
- RPA32B (105635582): replication protein A 32 kDa subunit B [K10739]
- RPA2 (105637468): replication protein A 32 kDa subunit A isoform X1 [K10739]
- 105634695: replication protein A 14 kDa subunit A [K10740]
- 105645389: DNA polymerase delta catalytic subunit isoform X1 [K02327; EC 2.7.7.7]
- POLD3 (105636001): uncharacterized protein LOC105636001 isoform X1 [K03504]
- POLD4 (105632491): DNA polymerase delta subunit 4 [K03505]
- LIG1 (105628016): DNA ligase 1 [K10747; EC 6.5.1.1, 6.5.1.6, 6.5.1.7]
